AGORA2 Clostridium citroniae WAL 17108: Transport, extracellular (part 3 of 4)
Organism: Clostridium citroniae WAL 17108
493 reactions and 375 genes.

235. Glycyl-L-proline transport via ABC system
   ATP [cytosol] + Glycylproline [extracellular space] + H2O [cytosol] => ADP [cytosol] + Glycylproline [cytosol] + H+ [cytosol] + phosphate [cytosol]
   Genes: (g.27477.CDS.4393 or g.27477.CDS.1462 or g.27477.CDS.3150 or g.27477.CDS.5015 or g.27477.CDS.1053 or g.27477.CDS.2715 or g.27477.CDS.4255 or g.27477.CDS.4247 or g.27477.CDS.5981 or g.27477.CDS.2242 or g.27477.CDS.1253 or g.27477.CDS.2515 or g.27477.CDS.386 or g.27477.CDS.2240) or (g.27477.CDS.2193 or g.27477.CDS.1848 or g.27477.CDS.5710 or g.27477.CDS.4963) or (g.27477.CDS.1655 or g.27477.CDS.44 or g.27477.CDS.2927 or g.27477.CDS.5362 or g.27477.CDS.2255 or g.27477.CDS.4292 or g.27477.CDS.2222 or g.27477.CDS.5622 or g.27477.CDS.1185 or g.27477.CDS.4163 or g.27477.CDS.2404 or g.27477.CDS.3828) or (g.27477.CDS.557 or g.27477.CDS.1200 or g.27477.CDS.4643 or g.27477.CDS.5965) or (g.27477.CDS.1411 or g.27477.CDS.2946 or g.27477.CDS.2906 or g.27477.CDS.4690 or g.27477.CDS.2632 or g.27477.CDS.2139 or g.27477.CDS.3789 or g.27477.CDS.5901 or g.27477.CDS.1327)

236. Glycyl-L-tyrosine transport via ABC system
   ATP [cytosol] + Glycyl-L-tyrosine [extracellular space] + H2O [cytosol] => ADP [cytosol] + Glycyl-L-tyrosine [cytosol] + H+ [cytosol] + phosphate [cytosol]
   Genes: (g.27477.CDS.2715 or g.27477.CDS.1462 or g.27477.CDS.3150 or g.27477.CDS.1053 or g.27477.CDS.5015 or g.27477.CDS.4393 or g.27477.CDS.386 or g.27477.CDS.2240 or g.27477.CDS.2515 or g.27477.CDS.1253 or g.27477.CDS.4255 or g.27477.CDS.4247 or g.27477.CDS.5981 or g.27477.CDS.2242) or (g.27477.CDS.5710 or g.27477.CDS.4963 or g.27477.CDS.1848 or g.27477.CDS.2193) or (g.27477.CDS.1185 or g.27477.CDS.4163 or g.27477.CDS.2404 or g.27477.CDS.3828 or g.27477.CDS.2222 or g.27477.CDS.5622 or g.27477.CDS.2927 or g.27477.CDS.44 or g.27477.CDS.5362 or g.27477.CDS.2255 or g.27477.CDS.4292 or g.27477.CDS.1655) or (g.27477.CDS.1200 or g.27477.CDS.557 or g.27477.CDS.5965 or g.27477.CDS.4643) or (g.27477.CDS.4690 or g.27477.CDS.2632 or g.27477.CDS.2946 or g.27477.CDS.1411 or g.27477.CDS.2906 or g.27477.CDS.5901 or g.27477.CDS.1327 or g.27477.CDS.2139 or g.27477.CDS.3789)

237. Glucuronate transport in via proton symport Gemfibrozil 1-O-Beta-Glucuronide
   Gemfibrozil 1-O-Beta-Glucuronide [extracellular space] + H+ [extracellular space] => Gemfibrozil 1-O-Beta-Glucuronide [cytosol] + H+ [cytosol]

238. Glucuronate transport in via proton symport M3 Glucuronide
   M3 Glucuronide [extracellular space] + H+ [extracellular space] => M3 Glucuronide [cytosol] + H+ [cytosol]

239. beta-glucuronidase reaction product export Gemfibrozil M3 (Benzoic Acid Metabolite)
   Gemfibrozil M3 (Benzoic Acid Metabolite) [cytosol] => Gemfibrozil M3 (Benzoic Acid Metabolite) [extracellular space]

240. Glucuronate transport in via proton symport M2 Glucuronide
   M2 Glucuronide [extracellular space] + H+ [extracellular space] => M2 Glucuronide [cytosol] + H+ [cytosol]

241. beta-glucuronidase reaction product export Gemfibrozil M2 (Benzyl Alcohol Metabolite)
   Gemfibrozil M2 (Benzyl Alcohol Metabolite) [cytosol] => Gemfibrozil M2 (Benzyl Alcohol Metabolite) [extracellular space]

242. Glucuronate transport in via proton symport M1 Glucuronide
   M1 Glucuronide [extracellular space] + H+ [extracellular space] => M1 Glucuronide [cytosol] + H+ [cytosol]

243. beta-glucuronidase reaction product export Gemfibrozil M1 (4-Ring Hydroxylated Metabolite)
   Gemfibrozil M1 (4-Ring Hydroxylated Metabolite) [cytosol] => Gemfibrozil M1 (4-Ring Hydroxylated Metabolite) [extracellular space]

244. beta-glucuronidase reaction product export Gemfibrozil
   Gemfibrozil [cytosol] => Gemfibrozil [extracellular space]

245. Glucuronate transport in via proton symport glucuronide-thiomethyl-acetaminophen conjugate
   glucuronide-thiomethyl-acetaminophen conjugate [extracellular space] + H+ [extracellular space] => glucuronide-thiomethyl-acetaminophen conjugate [cytosol] + H+ [cytosol]

246. guanine transport in via proton symport
   Guanine [extracellular space] + H+ [extracellular space] => Guanine [cytosol] + H+ [cytosol]

247. H2O Transport via Diffusion
   H2O [extracellular space] <=> H2O [cytosol]

248. hydrogen transport
   Hydrogen [cytosol] <=> Hydrogen [extracellular space]

249. Heme transport via ABC system, EC 3.6.3.41
   ATP [cytosol] + H2O [cytosol] + Protoheme [extracellular space] => ADP [cytosol] + H+ [cytosol] + Protoheme [cytosol] + phosphate [cytosol]

250. hexanesulfonate transport via ABC system
   ATP [cytosol] + H2O [cytosol] + hexanesulfonate [extracellular space] => ADP [cytosol] + H+ [cytosol] + hexanesulfonate [cytosol] + phosphate [cytosol]
   Genes: g.27477.CDS.2406 and g.27477.CDS.2263 and (g.27477.CDS.5892 or g.27477.CDS.3753 or g.27477.CDS.2335 or g.27477.CDS.5813)

251. Mercury (Hg+2) ABC transporter
   ATP [cytosol] + H2O [cytosol] + Hg2+ [cytosol] => ADP [cytosol] + H+ [cytosol] + Hg2+ [extracellular space] + phosphate [cytosol]
   Genes: g.27477.CDS.555 or g.27477.CDS.1267 or g.27477.CDS.2654 or g.27477.CDS.610 or g.27477.CDS.1773

252. Hydroxymethylpyrimidine transport via proton symporter
   4-Amino-5-hydroxymethyl-2-methylpyrimidine [extracellular space] + H+ [extracellular space] => 4-Amino-5-hydroxymethyl-2-methylpyrimidine [cytosol] + H+ [cytosol]
   Genes: 742733.3.4739.peg

253. Glucuronate transport in via proton symport Hesperetin 3 7-Diglucuronide
   H+ [extracellular space] + Hesperetin 3,7-Diglucuronide [extracellular space] => H+ [cytosol] + Hesperetin 3,7-Diglucuronide [cytosol]

254. Glucuronate transport in via proton symport Hesperetin 3-O-Glucuronide 7-Sulfate
   H+ [extracellular space] + Hesperetin 3-O-Glucuronide 7-Sulfate [extracellular space] => H+ [cytosol] + Hesperetin 3-O-Glucuronide 7-Sulfate [cytosol]

255. beta-glucuronidase reaction product export Hesperetin 3-O-Sulfate
   Hesperetin 3-O-Sulfate [cytosol] => Hesperetin 3-O-Sulfate [extracellular space]

256. Glucuronate transport in via proton symport Hesperetin 7-O-Glucuronide 3-Sulfate
   H+ [extracellular space] + Hesperetin 7-O-Glucuronide 3-Sulfate [extracellular space] => H+ [cytosol] + Hesperetin 7-O-Glucuronide 3-Sulfate [cytosol]

257. beta-glucuronidase reaction product export Hesperetin 7-O-Sulfate
   Hesperetin 7-O-Sulfate [cytosol] => Hesperetin 7-O-Sulfate [extracellular space]

258. beta-glucuronidase reaction product export Hesperetin
   Hesperetin [cytosol] => Hesperetin [extracellular space]

259. Hypoxanthine Transport
   Hypoxanthine [extracellular space] <=> Hypoxanthine [cytosol]
   Genes: g.27477.CDS.1598 or g.27477.CDS.3651

260. Glucuronate transport in via proton symport ibuprofen acyl glucuronide
   H+ [extracellular space] + ibuprofen acyl glucuronide [extracellular space] => H+ [cytosol] + ibuprofen acyl glucuronide [cytosol]

261. beta-glucuronidase reaction product export ibuprofen-S
   ibuprofen-S [cytosol] => ibuprofen-S [extracellular space]

262. L-isoleucine transport via ABC system
   ATP [cytosol] + H2O [cytosol] + L-isoleucine [extracellular space] => ADP [cytosol] + H+ [cytosol] + L-isoleucine [cytosol] + phosphate [cytosol]
   Genes: 742733.3.1398_24.peg or 742733.3.1399_25.peg or 742733.3.1400_26.peg or 742733.3.1401_23.peg or 742733.3.1402_22.peg or 742733.3.2660_24.peg or 742733.3.2661_25.peg or 742733.3.2662_26.peg or 742733.3.2663_23.peg or 742733.3.2664_22.peg or 742733.3.2741_22.peg or 742733.3.2744_24.peg or 742733.3.2745_25.peg or 742733.3.2746_26.peg or 742733.3.2747_23.peg or 742733.3.3612_22.peg or 742733.3.3613_23.peg or 742733.3.3614_26.peg or 742733.3.3615_25.peg or 742733.3.3616_24.peg or 742733.3.4402_24.peg or 742733.3.4403_25.peg or 742733.3.4404_26.peg or 742733.3.4405_23.peg or 742733.3.4406_22.peg or 742733.3.4679_22.peg or 742733.3.4680_23.peg or 742733.3.4681_26.peg or 742733.3.4682_25.peg or 742733.3.4683_24.peg or 742733.3.5500_24.peg or 742733.3.5501_25.peg or 742733.3.5502_26.peg or 742733.3.5503_23.peg or 742733.3.5504_22.peg or 742733.3.5517_24.peg or 742733.3.5518_25.peg or 742733.3.5519_26.peg or 742733.3.5520_23.peg or 742733.3.5521_22.peg or 742733.3.5830_24.peg or 742733.3.5831_25.peg or 742733.3.5832_26.peg or 742733.3.5833_23.peg or 742733.3.5834_22.peg

263. L-isoleucine reversible transport via proton symport
   H+ [extracellular space] + L-isoleucine [extracellular space] <=> H+ [cytosol] + L-isoleucine [cytosol]
   Genes: (g.27477.CDS.1436 or g.27477.CDS.509) or g.27477.CDS.4368

264. Transport of L-Isoleucine  via Sodium Symport
   L-isoleucine [extracellular space] + Sodium [extracellular space] => L-isoleucine [cytosol] + Sodium [cytosol]
   Genes: 742733.3.1857_27.peg or 742733.3.886_27.peg

265. Glucuronate transport in via proton symport Indomethacin Glucuronide
   H+ [extracellular space] + Indomethacin Glucuronide [extracellular space] => H+ [cytosol] + Indomethacin Glucuronide [cytosol]

266. beta-glucuronidase reaction product export Indomethacin
   Indomethacin [cytosol] => Indomethacin [extracellular space]

267. Indole transport via proton symport, reversible
   H+ [extracellular space] + Indole [extracellular space] <=> H+ [cytosol] + Indole [cytosol]

268. Glucuronate transport in via proton symport Indanyl Glucuronide M1
   H+ [extracellular space] + Indanyl Glucuronide M1 [extracellular space] => H+ [cytosol] + Indanyl Glucuronide M1 [cytosol]

269. beta-glucuronidase reaction product export Indinavir
   Indinavir [cytosol] => Indinavir [extracellular space]

270. isethionate transport via ABC system
   ATP [cytosol] + H2O [cytosol] + Isethionic acid [extracellular space] => ADP [cytosol] + H+ [cytosol] + Isethionic acid [cytosol] + phosphate [cytosol]
   Genes: g.27477.CDS.2406 and g.27477.CDS.2263 and (g.27477.CDS.3753 or g.27477.CDS.5892 or g.27477.CDS.5813 or g.27477.CDS.2335)

271. Glucuronate transport in via proton symport Isosorbide 5-Mononitrate 2-Beta-D-Glucuronide
   H+ [extracellular space] + Isosorbide 5-Mononitrate 2-Beta-D-Glucuronide [extracellular space] => H+ [cytosol] + Isosorbide 5-Mononitrate 2-Beta-D-Glucuronide [cytosol]

272. beta-glucuronidase reaction product export Isosorbide 5-Mononitrate
   Isosorbide 5-Mononitrate [cytosol] => Isosorbide 5-Mononitrate [extracellular space]

273. Glucuronate transport in via proton symport Ketoprofen Glucuronide
   H+ [extracellular space] + Ketoprofen Glucuronide [extracellular space] => H+ [cytosol] + Ketoprofen Glucuronide [cytosol]

274. beta-glucuronidase reaction product export Ketoprofen (2-(3-Benzoylphenyl)Propionic Acid)
   Ketoprofen (2-(3-Benzoylphenyl)Propionic Acid) [cytosol] => Ketoprofen (2-(3-Benzoylphenyl)Propionic Acid) [extracellular space]

275. Lactulose transport via proton symport
   H+ [extracellular space] + Lactulose [extracellular space] <=> H+ [cytosol] + Lactulose [cytosol]

276. lactose transport via ABC system (import)
   ATP [cytosol] + H2O [cytosol] + Lactose [extracellular space] => ADP [cytosol] + H+ [cytosol] + Lactose [cytosol] + phosphate [cytosol]
   Genes: (g.27477.CDS.896 or g.27477.CDS.5922) and g.27477.CDS.12 and g.27477.CDS.43

277. L-cysteate transport via ABC system
   L-cysteate(1-) [extracellular space] + ATP [cytosol] + H2O [cytosol] => L-cysteate(1-) [cytosol] + ADP [cytosol] + H+ [cytosol] + phosphate [cytosol]
   Genes: g.27477.CDS.2263 and g.27477.CDS.2406 and (g.27477.CDS.3753 or g.27477.CDS.5892 or g.27477.CDS.5813 or g.27477.CDS.2335)

278. L-leucine transport via ABC system
   ATP [cytosol] + H2O [cytosol] + L-leucine [extracellular space] => ADP [cytosol] + H+ [cytosol] + L-leucine [cytosol] + phosphate [cytosol]
   Genes: 742733.3.1398_24.peg or 742733.3.1399_25.peg or 742733.3.1400_26.peg or 742733.3.1401_23.peg or 742733.3.1402_22.peg or 742733.3.2660_24.peg or 742733.3.2661_25.peg or 742733.3.2662_26.peg or 742733.3.2663_23.peg or 742733.3.2664_22.peg or 742733.3.2741_22.peg or 742733.3.2744_24.peg or 742733.3.2745_25.peg or 742733.3.2746_26.peg or 742733.3.2747_23.peg or 742733.3.3612_22.peg or 742733.3.3613_23.peg or 742733.3.3614_26.peg or 742733.3.3615_25.peg or 742733.3.3616_24.peg or 742733.3.4402_24.peg or 742733.3.4403_25.peg or 742733.3.4404_26.peg or 742733.3.4405_23.peg or 742733.3.4406_22.peg or 742733.3.4679_22.peg or 742733.3.4680_23.peg or 742733.3.4681_26.peg or 742733.3.4682_25.peg or 742733.3.4683_24.peg or 742733.3.5500_24.peg or 742733.3.5501_25.peg or 742733.3.5502_26.peg or 742733.3.5503_23.peg or 742733.3.5504_22.peg or 742733.3.5517_24.peg or 742733.3.5518_25.peg or 742733.3.5519_26.peg or 742733.3.5520_23.peg or 742733.3.5521_22.peg or 742733.3.5830_24.peg or 742733.3.5831_25.peg or 742733.3.5832_26.peg or 742733.3.5833_23.peg or 742733.3.5834_22.peg

279. L-leucine reversible transport via proton symport
   H+ [extracellular space] + L-leucine [extracellular space] <=> H+ [cytosol] + L-leucine [cytosol]
   Genes: (g.27477.CDS.1436 or g.27477.CDS.509) or g.27477.CDS.4368

280. Transport of L-Leucine via Sodium Symport
   L-leucine [extracellular space] + Sodium [extracellular space] => L-leucine [cytosol] + Sodium [cytosol]
   Genes: 742733.3.1857_27.peg or 742733.3.886_27.peg

281. beta-glucuronidase reaction product export Losartan-E3174/ losartan-M6
   Losartan-E3174/ losartan-M6 [cytosol] => Losartan-E3174/ losartan-M6 [extracellular space]

282. Glucuronate transport in via proton symport Losartan-N1-glucuronide
   H+ [extracellular space] + Losartan-N1-glucuronide [extracellular space] => H+ [cytosol] + Losartan-N1-glucuronide [cytosol]

283. Glucuronate transport in via proton symport Losartan-M4 (glucuronide derivative)
   H+ [extracellular space] + Losartan-M4 (glucuronide derivative) [extracellular space] => H+ [cytosol] + Losartan-M4 (glucuronide derivative) [cytosol]

284. Glucuronate transport in via proton symport Losartan-N2-glucuronide / Losartan-M7
   H+ [extracellular space] + Losartan-N2-glucuronide / Losartan-M7 [extracellular space] => H+ [cytosol] + Losartan-N2-glucuronide / Losartan-M7 [cytosol]

285. beta-glucuronidase reaction product export Losartan
   Losartan [cytosol] => Losartan [extracellular space]

286. maltohexaose transport via ABC system
   ATP [cytosol] + H2O [cytosol] + Maltohexaose [extracellular space] => ADP [cytosol] + H+ [cytosol] + Maltohexaose [cytosol] + phosphate [cytosol]
   Genes: g.27477.CDS.1705 or (g.27477.CDS.5866 or g.27477.CDS.1576 or g.27477.CDS.4600 or g.27477.CDS.4649) or g.27477.CDS.5202

287. Maltotriose transport via ABC system, EC 3.6.3
   ATP [cytosol] + H2O [cytosol] + maltotriose [extracellular space] => ADP [cytosol] + H+ [cytosol] + maltotriose [cytosol] + phosphate [cytosol]
   Genes: unknown gene and g.27477.CDS.5202 and (g.27477.CDS.1576 or g.27477.CDS.4600 or g.27477.CDS.5866 or g.27477.CDS.4649) and g.27477.CDS.1705

288. maltose transport via ABC system, EC 3.6.3.19
   ATP [cytosol] + H2O [cytosol] + Maltose [extracellular space] => ADP [cytosol] + H+ [cytosol] + Maltose [cytosol] + phosphate [cytosol]
   Genes: ((g.27477.CDS.2011 or g.27477.CDS.1981) and (g.27477.CDS.2477 or g.27477.CDS.907 or g.27477.CDS.2884) and (g.27477.CDS.2561 or g.27477.CDS.1674 or g.27477.CDS.2135 or g.27477.CDS.536)) or (g.27477.CDS.6177 or g.27477.CDS.4361 or g.27477.CDS.6139) or ((g.27477.CDS.5922 or g.27477.CDS.896) and g.27477.CDS.43 and g.27477.CDS.12) or (g.27477.CDS.5202 and g.27477.CDS.1705 and (g.27477.CDS.5866 or g.27477.CDS.1576 or g.27477.CDS.4600 or g.27477.CDS.4649))

289. maltose transport via PEP:Pyr PTS
   Maltose [extracellular space] + Phosphoenolpyruvate [cytosol] => Maltose 6-phosphate [cytosol] + Pyruvate [cytosol]
   Genes: (g.27477.CDS.1317 or g.27477.CDS.4825) and unknown gene and g.27477.CDS.339 and (g.27477.CDS.1317 or g.27477.CDS.4825)

290. mannotriose transport via ABC transporter
   ATP [cytosol] + H2O [cytosol] + mannotriose (beta-1,4) [extracellular space] => ADP [cytosol] + H+ [cytosol] + mannotriose (beta-1,4) [cytosol] + phosphate [cytosol]

291. mannose transport via ABC transporter
   ATP [cytosol] + H2O [cytosol] + D-Mannose [extracellular space] => ADP [cytosol] + H+ [cytosol] + D-Mannose [cytosol] + phosphate [cytosol]

292. D-mannose transport via PEP:Pyr PTS
   D-Mannose [extracellular space] + Phosphoenolpyruvate [cytosol] => D-Mannose 6-phosphate [cytosol] + Pyruvate [cytosol]
   Genes: (g.27477.CDS.2582 or g.27477.CDS.1357 or g.27477.CDS.237 or g.27477.CDS.4681) or ((g.27477.CDS.4421 or g.27477.CDS.1414 or g.27477.CDS.766 or g.27477.CDS.4977) and unknown gene and g.27477.CDS.1064 and g.27477.CDS.339 and (g.27477.CDS.4977 or g.27477.CDS.766 or g.27477.CDS.1414 or g.27477.CDS.2304))

293. Glucuronate transport in via proton symport Midazolam-glucuronide
   H+ [extracellular space] + Midazolam-Glucuronide [extracellular space] => H+ [cytosol] + Midazolam-Glucuronide [cytosol]

294. Glucuronate transport in via proton symport Midazolam Glucuronide
   H+ [extracellular space] + Midazolam Glucuronide [extracellular space] => H+ [cytosol] + Midazolam Glucuronide [cytosol]

295. beta-glucuronidase reaction product export Midazolam
   Midazolam [cytosol] => Midazolam [extracellular space]

296. Melibiose transport in via symport, reversible
   H+ [extracellular space] + Melibiose [extracellular space] <=> H+ [cytosol] + Melibiose [cytosol]
   Genes: g.27477.CDS.5283

297. L-methionyl-L-alanine transport via ABC system
   ATP [cytosol] + H2O [cytosol] + L-methionyl-L-alanine [extracellular space] => ADP [cytosol] + H+ [cytosol] + L-methionyl-L-alanine [cytosol] + phosphate [cytosol]
   Genes: (g.27477.CDS.4393 or g.27477.CDS.1053 or g.27477.CDS.5015 or g.27477.CDS.1462 or g.27477.CDS.3150 or g.27477.CDS.2715 or g.27477.CDS.4247 or g.27477.CDS.2242 or g.27477.CDS.4255 or g.27477.CDS.5981 or g.27477.CDS.1253 or g.27477.CDS.2515 or g.27477.CDS.2240 or g.27477.CDS.386) or (g.27477.CDS.1848 or g.27477.CDS.2193 or g.27477.CDS.4963 or g.27477.CDS.5710) or (g.27477.CDS.44 or g.27477.CDS.2927 or g.27477.CDS.5362 or g.27477.CDS.2255 or g.27477.CDS.4292 or g.27477.CDS.1655 or g.27477.CDS.4163 or g.27477.CDS.1185 or g.27477.CDS.3828 or g.27477.CDS.2404 or g.27477.CDS.2222 or g.27477.CDS.5622) or (g.27477.CDS.557 or g.27477.CDS.1200 or g.27477.CDS.4643 or g.27477.CDS.5965) or (g.27477.CDS.2139 or g.27477.CDS.3789 or g.27477.CDS.1327 or g.27477.CDS.5901 or g.27477.CDS.2906 or g.27477.CDS.2946 or g.27477.CDS.1411 or g.27477.CDS.2632 or g.27477.CDS.4690)

298. D-methionine transport via ABC system
   ATP [cytosol] + H2O [cytosol] + D-Methionine [extracellular space] => ADP [cytosol] + H+ [cytosol] + D-Methionine [cytosol] + phosphate [cytosol]
   Genes: unknown gene and (g.27477.CDS.6161 or g.27477.CDS.3243) and (g.27477.CDS.3895 or g.27477.CDS.6180)

299. L-methionine S-oxide transport via ABC system
   ATP [cytosol] + H2O [cytosol] + L-Methionine Sulfoxide [extracellular space] => ADP [cytosol] + H+ [cytosol] + L-Methionine Sulfoxide [cytosol] + phosphate [cytosol]
   Genes: (g.27477.CDS.6161 or g.27477.CDS.3243) and (g.27477.CDS.3895 or g.27477.CDS.6180) and unknown gene

300. L-methionine R-oxide transport via ABC system
   ATP [cytosol] + H2O [cytosol] + L-methionine-R-sulfoxide [extracellular space] => ADP [cytosol] + H+ [cytosol] + L-methionine-R-sulfoxide [cytosol] + phosphate [cytosol]
   Genes: unknown gene and (g.27477.CDS.6180 or g.27477.CDS.3895) and (g.27477.CDS.3243 or g.27477.CDS.6161)

301. L-methionine transport via ABC system
   ATP [cytosol] + H2O [cytosol] + L-methionine [extracellular space] => ADP [cytosol] + H+ [cytosol] + L-methionine [cytosol] + phosphate [cytosol]
   Genes: 742733.3.141_23.peg or 742733.3.180_23.peg or 742733.3.3310_23.peg or 742733.3.3311_24.peg or 742733.3.3312_25.peg or 742733.3.417_23.peg or 742733.3.4881_23.peg or 742733.3.5685_23.peg or 742733.3.6168_25.peg or 742733.3.6169_24.peg or 742733.3.6170_23.peg

302. L-methionine reversible transport via proton symport
   H+ [extracellular space] + L-methionine [extracellular space] <=> H+ [cytosol] + L-methionine [cytosol]
   Genes: 742733.3.445.peg

303. Glucuronate transport in via proton symport Misonidazole Glucuronide
   H+ [extracellular space] + Misonidazole Glucuronide [extracellular space] => H+ [cytosol] + Misonidazole Glucuronide [cytosol]

304. beta-glucuronidase reaction product export Misonidazole
   Misonidazole [cytosol] => Misonidazole [extracellular space]

305. Menaquinone Secretion/ Uptake (Menaquinone 8)
   Menaquinone 8 [cytosol] <=> Menaquinone 8 [extracellular space]

306. mannitol transport via PEP:Pyr PTS
   D-Mannitol [extracellular space] + Phosphoenolpyruvate [cytosol] => D-Mannitol 1-phosphate [cytosol] + Pyruvate [cytosol]
   Genes: unknown genes and g.27477.CDS.339 and unknown gene

307. manganese transport in via proton symport
   H+ [extracellular space] + Mn2+ [extracellular space] => H+ [cytosol] + Mn2+ [cytosol]

308. MOPS transport via ABC system
   ATP [cytosol] + H2O [cytosol] + 3-(n-Morpholino)Propanesulfonic Acid [extracellular space] => ADP [cytosol] + H+ [cytosol] + 3-(n-Morpholino)Propanesulfonic Acid [cytosol] + phosphate [cytosol]
   Genes: (g.27477.CDS.5892 or g.27477.CDS.3753 or g.27477.CDS.2335 or g.27477.CDS.5813) and g.27477.CDS.2406 and g.27477.CDS.2263

309. Glucuronate transport in via proton symport Morphine 3-Glucuronide
   H+ [extracellular space] + Morphine 3-Glucuronide [extracellular space] => H+ [cytosol] + Morphine 3-Glucuronide [cytosol]

310. Glucuronate transport in via proton symport Morphine 6-Glucuronide
   H+ [extracellular space] + Morphine 6-Glucuronide [extracellular space] => H+ [cytosol] + Morphine 6-Glucuronide [cytosol]

311. beta-glucuronidase reaction product export Morphine
   Morphine [cytosol] => Morphine [extracellular space]

312. methanesulfonate transport via ABC system (periplasm)
   ATP [cytosol] + H2O [cytosol] + methanesulfonate [extracellular space] => ADP [cytosol] + H+ [cytosol] + methanesulfonate [cytosol] + phosphate [cytosol]
   Genes: g.27477.CDS.2406 and g.27477.CDS.2263 and (g.27477.CDS.3753 or g.27477.CDS.5892 or g.27477.CDS.5813 or g.27477.CDS.2335)

313. Glucuronate transport in via proton symport Metronidazole Beta-D-Glucuronide
   H+ [extracellular space] + Metronidazole Beta-D-Glucuronide [extracellular space] => H+ [cytosol] + Metronidazole Beta-D-Glucuronide [cytosol]

314. beta-glucuronidase reaction product export Metronidazole
   Metronidazole [cytosol] => Metronidazole [extracellular space]

315. Nicotinic acid transport by proton symport reversible
   H+ [cytosol] + Nicotinate [cytosol] <=> H+ [extracellular space] + Nicotinate [extracellular space]

316. Sodium Proton Antiporter (H:Na Is 1:1)
   H+ [extracellular space] + Sodium [cytosol] <=> H+ [cytosol] + Sodium [extracellular space]
   Genes: (g.27477.CDS.2365 or g.27477.CDS.2341 or g.27477.CDS.2773) or ((g.27477.CDS.2341 or g.27477.CDS.2773 or g.27477.CDS.2365) and (g.27477.CDS.4005 or g.27477.CDS.2642))

317. Transport of Ammonium ion, EC 3.2.1.18
   Ammonium [extracellular space] <=> Ammonium [cytosol]

318. Glucuronate transport in via proton symport Nisoldipine (M5) Glucuronide
   H+ [extracellular space] + Nisoldipine (M5) Glucuronide [extracellular space] => H+ [cytosol] + Nisoldipine (M5) Glucuronide [cytosol]

319. beta-glucuronidase reaction product export Nisoldipine (M5)
   Nisoldipine (M5) [cytosol] => Nisoldipine (M5) [extracellular space]

320. Glucuronate transport in via proton symport Norverapamil Glucuronide
   H+ [extracellular space] + Norverapamil Glucuronide [extracellular space] => H+ [cytosol] + Norverapamil Glucuronide [cytosol]

321. beta-glucuronidase reaction product export Norverapamil
   Norverapamil [cytosol] => Norverapamil [extracellular space]

322. Glucuronate transport in via proton symport N-Hydroxylated Phenacetin Glucuronide
   N-Hydroxylated Phenacetin Glucuronide [extracellular space] + H+ [extracellular space] => N-Hydroxylated Phenacetin Glucuronide [cytosol] + H+ [cytosol]

323. beta-glucuronidase reaction product export N-Hydroxylated Phenacetin
   N-Hydroxylated Phenacetin [cytosol] => N-Hydroxylated Phenacetin [extracellular space]

324. O2 Transport (Diffusion)
   O2 [extracellular space] <=> O2 [cytosol]

325. Octadecanoate transport via proton symport
   H+ [extracellular space] + octadecanoate (n-C18:0) [extracellular space] => H+ [cytosol] + octadecanoate (n-C18:0) [cytosol]

326. Glucuronate transport in via proton symport O-Desmethylepigalantamine Glucuronide
   H+ [extracellular space] + O-Desmethylepigalantamine Glucuronide [extracellular space] => H+ [cytosol] + O-Desmethylepigalantamine Glucuronide [cytosol]

327. beta-glucuronidase reaction product export O-Desmethylepigalantamine
   O-Desmethylepigalantamine [cytosol] => O-Desmethylepigalantamine [extracellular space]

328. Glucuronate transport in via proton symport O-Desmethylgalantamine Glucuronide
   H+ [extracellular space] + O-Desmethylgalantamine Glucuronide [extracellular space] => H+ [cytosol] + O-Desmethylgalantamine Glucuronide [cytosol]

329. beta-glucuronidase reaction product export O-Desmethylgalantamine
   O-Desmethylgalantamine [cytosol] => O-Desmethylgalantamine [extracellular space]

330. Glucuronate transport in via proton symport Etravarine Monohydroxylated Glucuronide (M7)
   H+ [extracellular space] + Etravarine Monohydroxylated Glucuronide (M7) [extracellular space] => H+ [cytosol] + Etravarine Monohydroxylated Glucuronide (M7) [cytosol]

331. beta-glucuronidase reaction product export Etravarine Monohydroxylated (M1  M2  M3)
   Etravarine Monohydroxylated (M1, M2, M3) [cytosol] => Etravarine Monohydroxylated (M1, M2, M3) [extracellular space]

332. Glucuronate transport in via proton symport Phenobarbital O-Glucuronide
   H+ [extracellular space] + Phenobarbital O-Glucuronide [extracellular space] => H+ [cytosol] + Phenobarbital O-Glucuronide [cytosol]

333. beta-glucuronidase reaction product export P-Hydroxyphenobarbital
   P-Hydroxyphenobarbital [cytosol] => P-Hydroxyphenobarbital [extracellular space]

334. Lead (Pb+2) ABC transporter
   ATP [cytosol] + H2O [cytosol] + Lead [cytosol] => ADP [cytosol] + H+ [cytosol] + Lead [extracellular space] + phosphate [cytosol]
   Genes: g.27477.CDS.555 or g.27477.CDS.1267 or g.27477.CDS.2654 or g.27477.CDS.610 or g.27477.CDS.1773

335. p-cresol transport via proton symport
   H+ [extracellular space] + p-Cresol [extracellular space] <=> H+ [cytosol] + p-Cresol [cytosol]

336. Glucuronate transport in via proton symport 3-(3-Hydroxyphenyl)Propionate Glucuronide
   H+ [extracellular space] + 3-(3-Hydroxyphenyl)Propionate Glucuronide [extracellular space] => H+ [cytosol] + 3-(3-Hydroxyphenyl)Propionate Glucuronide [cytosol]

337. beta-glucuronidase reaction product export 3-(3-hydroxyphenyl)propionate
   p-hydroxyphenylpropionic acid [cytosol] => p-hydroxyphenylpropionic acid [extracellular space]

338. Glucuronate transport in via proton symport Phenacetin Glucuronide
   H+ [extracellular space] + Phenacetin Glucuronide [extracellular space] => H+ [cytosol] + Phenacetin Glucuronide [cytosol]

339. phosphate transport via ABC system, EC 3.6.3.27
   ATP [cytosol] + H2O [cytosol] + phosphate [extracellular space] => ADP [cytosol] + H+ [cytosol] + 2 phosphate [cytosol]
   Genes: (g.27477.CDS.911 or g.27477.CDS.2165 or g.27477.CDS.2794 or g.27477.CDS.1956) and g.27477.CDS.2374 and g.27477.CDS.2957 and g.27477.CDS.2287

340. PIt6b irreversible
   H+ [extracellular space] + phosphate [extracellular space] => H+ [cytosol] + phosphate [cytosol]
   Genes: g.27477.CDS.5596

341. PIt7ir
   3 Sodium [extracellular space] + phosphate [extracellular space] => 3 Sodium [cytosol] + phosphate [cytosol]
   Genes: g.27477.CDS.1834 or g.27477.CDS.838

342. Pantothenate transport via ECF transporter
   ATP [cytosol] + H2O [cytosol] + (R)-Pantothenate [extracellular space] => ADP [cytosol] + H+ [cytosol] + phosphate [cytosol] + (R)-Pantothenate [cytosol]
   Genes: 742733.3.2718.peg

343. Pantothenate sodium symporter
   Sodium [extracellular space] + (R)-Pantothenate [extracellular space] => Sodium [cytosol] + (R)-Pantothenate [cytosol]
   Genes: 742733.3.2146.peg

344. Diphosphate exporter
   Diphosphate [cytosol] => Diphosphate [extracellular space]
   Genes: g.27477.CDS.5596

345. Glucuronate transport in via proton symport Probenecid Acyl Beta-D-Glucuronide
   H+ [extracellular space] + Probenecid Acyl Beta-D-Glucuronide [extracellular space] => H+ [cytosol] + Probenecid Acyl Beta-D-Glucuronide [cytosol]

346. beta-glucuronidase reaction product export Probenecid
   Probenecid [cytosol] => Probenecid [extracellular space]

347. Glucuronate transport in via proton symport Prontosil Glucuronide
   H+ [extracellular space] + Prontosil Glucuronide [extracellular space] => H+ [cytosol] + Prontosil Glucuronide [cytosol]

348. beta-glucuronidase reaction product export Prontosil
   Prontosil [cytosol] => Prontosil [extracellular space]

349. Glucuronate transport in via proton symport Propranolol Glucuronide
   H+ [extracellular space] + Propranolol Glucuronide [extracellular space] => H+ [cytosol] + Propranolol Glucuronide [cytosol]

350. beta-glucuronidase reaction product export Propranolol
   Propranolol [cytosol] => Propranolol [extracellular space]

351. L-proline transport via ABC system
   ATP [cytosol] + H2O [cytosol] + L-proline [extracellular space] => ADP [cytosol] + H+ [cytosol] + phosphate [cytosol] + L-proline [cytosol]
   Genes: g.27477.CDS.1526

352. proline transporter
   Sodium [extracellular space] + L-proline [extracellular space] <=> Sodium [cytosol] + L-proline [cytosol]
   Genes: g.27477.CDS.2131

353. Glucuronate transport in via proton symport Paroxetine Mii Glucuronide
   H+ [extracellular space] + Paroxetine Mii Glucuronide [extracellular space] => H+ [cytosol] + Paroxetine Mii Glucuronide [cytosol]

354. beta-glucuronidase reaction product export Paroxetine Mii
   Paroxetine Mii [cytosol] => Paroxetine Mii [extracellular space]

355. Glucuronate transport in via proton symport Paroxetine Mi Glucuronide
   H+ [extracellular space] + Paroxetine Mi Glucuronide [extracellular space] => H+ [cytosol] + Paroxetine Mi Glucuronide [cytosol]

356. beta-glucuronidase reaction product export Paroxetine Mi
   Paroxetine Mi [cytosol] => Paroxetine Mi [extracellular space]

357. Putrescine-ABC transport, EC 3.6.3.31
   ATP [cytosol] + H2O [cytosol] + Putrescine [extracellular space] => ADP [cytosol] + H+ [cytosol] + phosphate [cytosol] + Putrescine [cytosol]
   Genes: (g.27477.CDS.2736 or g.27477.CDS.2308) and unknown genes and (g.27477.CDS.2597 or g.27477.CDS.2367) and (g.27477.CDS.2166 or g.27477.CDS.2453) and (g.27477.CDS.2973 or g.27477.CDS.1295 or g.27477.CDS.2487 or g.27477.CDS.5492 or g.27477.CDS.2596)

358. Glucuronate transport in via proton symport pitavastatin-glucuronide
   H+ [extracellular space] + pitavastatin-glucuronide [extracellular space] => H+ [cytosol] + pitavastatin-glucuronide [cytosol]